Phosphatidylglycerol biosynthesis in Histoplasma capsulatum G186AR

Class: Phospholipid metabolism. Proteins placed by automatic annotation (unreviewed entries).

Sub-pathway: phosphatidylglycerol from CDP-diacylglycerol
Step 1 of 2: CDP-diacylglycerol--glycerol-3-phosphate 1-phosphatidyltransferase (EC 2.7.8.5). Genes: HCBG_05461 (C0NR31)
  a CDP-1,2-diacyl-sn-glycerol + sn-glycerol 3-phosphate = a 1,2-diacyl-sn-glycero-3-phospho-(1'-sn-glycero-3'-phosphate) + CMP + H(+) [RHEA:12593]
